Carbohydrate metabolism > starch metabolism > biosynthesis > starch branching enzyme
Quercus lobata, MapMan bin assignment (PLAZA 5.0)

Identifier: 3.2.2.5
Parent bin: Carbohydrate metabolism > starch metabolism > biosynthesis

Genes assigned to this bin (4):
LOC115974627, LOC115960424, LOC115953465, LOC115956094
